# Cell cycle organisation > cytokinesis > cell-plate formation

Organism: Marchantia polymorpha
Source: MapMan bin assignment (PLAZA 5.0)

Cell cycle organisation > cytokinesis > cell-plate formation > protein kinase (alpha-AURORA/AUR) (1):
Mapoly0081s0060

Cell cycle organisation > cytokinesis > cell-plate formation > SNARE cell-plate vesicle fusion complex (4):
Mapoly0001s0062, Mapoly0076s0053, Mapoly0014s0021, Mapoly0008s0223

Cell cycle organisation > cytokinesis > cell-plate formation > cell-plate-SNARE assembly protein (SEC11/KEULE) (2):
Mapoly0053s0089 Mapoly0121s0003

Cell cycle organisation > cytokinesis > cell-plate formation > cell plate maturation factor (AIR9) (1):
Mapoly0023s0068

Cell cycle organisation > cytokinesis > cell-plate formation > phragmoplastin (DRP1) (2):
Mapoly0014s0125, Mapoly0132s0051

Cell cycle organisation > cytokinesis > cell-plate formation > phragmoplastin-interacting factor (PHIP1) (1):
- Mapoly0121s0015

Identifier: 13.4.2
Parent bin: Cell cycle organisation > cytokinesis
Child terms with annotated genes: Cell cycle organisation > cytokinesis > cell-plate formation > protein kinase (alpha-AURORA/AUR) (1); Cell cycle organisation > cytokinesis > cell-plate formation > SNARE cell-plate vesicle fusion complex (4); Cell cycle organisation > cytokinesis > cell-plate formation > cell-plate-SNARE assembly protein (SEC11/KEULE) (2); Cell cycle organisation > cytokinesis > cell-plate formation > cell plate maturation factor (AIR9) (1); Cell cycle organisation > cytokinesis > cell-plate formation > phragmoplastin (DRP1) (2); Cell cycle organisation > cytokinesis > cell-plate formation > phragmoplastin-interacting factor (PHIP1) (1)
